Organism: Mus musculus (translated from human by orthology)
Evidence: text mining, prediction, high-throughput screens or automatic expansion of pathway diagrams; not curated as such by hand

Text-mined or predicted regulation:
Ar (Androgen receptor) regulates transcription of [this gene product] [HTRIdb, ReMap, DoRothEA confidence D; PMID 20610535]
Znf263 (Zinc finger protein 263) regulates transcription of [this gene product] [PAZAR, DoRothEA confidence D; PMID 19887448]
Transcription factors without a cited paper, each regulates transcription of [this gene product]: Ahr, Ascl1, Atf4, Cebpb, Foxa2, Foxo1, Foxp1, Gata1, Gata6, Hoxa9, Irf4, Klf3, Mafb, Mafk, Myod1, Ncoa2, Ncoa3, Otx2, Pax6, Pdx1, Runx2, Six2, Smad1, Spi1, Spib, Terf2 [ReMap, DoRothEA confidence D]; Bcl11a, Ep300, Nanog, Pou5f1, Usf1 [ENCODE-distal]; Cebpa, Ctcf, E2f1, Esr1, Fos, Gata3, Hnf4a, Prdm14, Runx1, Tfap2c, Tp53 [PAZAR, DoRothEA confidence D]; Foxa1, Sox2, Stat1, Tal1 [PAZAR, ReMap, DoRothEA confidence B]; Gata2 [HOCOMOCO, PAZAR, ReMap, DoRothEA confidence B]; Hes1 [JASPAR, ReMap, DoRothEA confidence C]; Lef1 [HOCOMOCO, ReMap, DoRothEA confidence C]; Mitf [ARACNe-GTEx, PAZAR, ReMap, DoRothEA confidence B]; Srf [ARACNe-GTEx, ENCODE-proximal, HOCOMOCO, JASPAR, ReMap, DoRothEA confidence B]

Target: Prune2
Identifier: Q52KR3
Protein name: Protein prune homolog 2